Acylcarnitine 18-Methyldocosanoylcarnitine (SMP0123760, PW125216)

Organism: Homo sapiens
Category: Metabolic

Summary:
18-Methyldocosanoylcarnitine is an acylcarnitine. The general role of acylcarnitines is to transport acyl-groups, organic acids and fatty acids, from the cytoplasm into the mitochondria so that they can be broken down to produce energy. As part of this process, 18-methyldocosanoic acid is first transported into the cell via the long-chain fatty acid transport protein 1 (FATP1). Once inside the cell it undergoes a reaction to form an acyl-CoA derivative called 18-methyldocosanoyl-CoA. This reaction is facilitated by the long-chain fatty-acid CoA ligase 1 protein, which adds a CoA moiety to appropriate acyl groups. Many acyl-CoA groups will then further react with other zwitterionic compounds such as carnitine (to form acylcarnitines) and amino acids (to form acyl amides). The carnitine needed to form acylcarnitines inside the cell is transported into the cell by the organic cation/carnitine transporter 2. In forming an acylcarnitine derivative, 18-methyldocosanoyl-CoA reacts with L-carnitine to form 18-methyldocosanoylcarnitine. This reaction is catalyzed by carnitine O-palmitoyltransferase. This enzyme resides in the mitochondrial outer membrane. While this reaction takes place, the 18-methyldocosanoylcarnitine is moved into the mitochondrial intermembrane space. Following the reaction, the newly synthesized acylcarnitine is transported into the mitochondrial matrix by a mitochondrial carnitine/acylcarnitine carrier protein found in the mitochondrial inner membrane. Once in the matrix, 18-methyldocosanoylcarnitine can react with the carnitine O-palmitoyltransferase 2 enzyme found in the mitochondrial inner membrane to once again form 18-methyldocosanoyl-CoA and L-carnitine. 18-Methyldocosanoyl-CoA then enters into the mitochondrial beta-oxidation pathway to form aceytl-CoA. Acetyl-CoA can go on to enter the TCA cycle, or it can react with L-carnitine to form L-acetylcarnitine in a reaction catalyzed by Carnitine O-acetyltransferase. This reaction can occur in both directions, and L-acetylcarnitine and CoA can react to form acetyl-CoA and L-carnitine in certain circumstances. Finally, acetyl-CoA in the cytosol can be catalyzed by acetyl-CoA carboxylase 1 to form malonyl-CoA, which inhibits the action of carnitine O-palmitoyltransferase 1, thereby preventing 18-methyldocosanoylcarnitine from forming and thereby preventing it from being transported into the mitochondria.

Reactions among these elements:
1. Malonyl-CoA => Acetyl-CoA + Carbon dioxide; enzyme: Malonyl-CoA decarboxylase, mitochondrial (MLYCD)
2. Acetyl-CoA + L-Carnitine <=> L-Acetylcarnitine + Coenzyme A; enzyme: Carnitine O-acetyltransferase (CRAT)
3. L-Acetylcarnitine + L-Carnitine => Acetyl-CoA + Coenzyme A; enzyme: Carnitine O-acetyltransferase (CRAT)
4. Acetyl-CoA => Malonyl-CoA; enzyme: Acetyl-CoA carboxylase 1 (ACACA)

Proteins:
Carnitine O-palmitoyltransferase 1, liver isoform (CPT1A, P50416); Long-chain fatty acid transport protein 1 (SLC27A1, Q6PCB7); Mitochondrial carnitine/acylcarnitine carrier protein (SLC25A20, O43772); Long-chain-fatty-acid--CoA ligase 1 (ACSL1, P33121); Acetyl-CoA carboxylase 1 (ACACA, Q13085); Malonyl-CoA decarboxylase, mitochondrial (MLYCD, O95822); Carnitine O-palmitoyltransferase 2, mitochondrial (CPT2, P23786); Carnitine O-acetyltransferase (CRAT, P43155); Transporter

Genes in the diagram:
SLC22A5

Compounds and other labels in the diagram:
Acetyl-CoA; Adenosine monophosphate; Adenosine triphosphate; Biotin; Carbon dioxide; Coenzyme A; Fatty Acids; L-Acetylcarnitine; L-Carnitine; Magnesium; Malonyl-CoA; Manganese; Pyrophosphate

References:
PMID 1607358, PMID 8584017, PMID 14702039, PMID 12189492, PMID 7892212